# Dopaminergic synapse - Ovis canadensis (bighorn sheep)
KEGG pathway ocan04728
Organism: Ovis canadensis (bighorn sheep) (Eukaryotes > Animals > Mammals > Artiodactyla)
Derived from the reference map by orthology, which does not show that the pathway is active here.
Only part of this genome's gene assignments is listed here.
Class: Organismal Systems > Nervous system

## Interactions and regulation (reference wiring, genes placed by orthology)
Dopamine activates DRD2, DRD1, DRD5 and DRD3/DRD4.
DRD2 indirectly inhibits TH.
DRD5 activates GNAQ and GNAS/138417600 [GNAS]/138428443 [GNAL].
GNAS/138417600 [GNAS]/138428443 [GNAL] activates ADCY5.
ADCY5 activates 3',5'-Cyclic AMP.
3',5'-Cyclic AMP activates PRKACA/PRKACB.
PRKACA/PRKACB activates CREB1 group (CREB1, ATF4, CREB3L4, CREB3L1, CREB3, CREB3L2, CREB3L3, CREB5, ATF6B, 138445340 [ATF4]), CACNA1C/CACNA1D, GRIN2A and GRIA2/GRIA3/GRIA4 by phosphorylation.
PRKACA/PRKACB indirectly activates MAPK13 group (MAPK13, MAPK11, MAPK12, MAPK8, MAPK9, MAPK10).
MAPK13 group activates FOS.
GNAQ activates PLCB1 group (PLCB1, PLCB4, PLCB3, PLCB2).
PLCB1 group activates D-myo-Inositol 1,4,5-trisphosphate and Diacylglycerol.
D-myo-Inositol 1,4,5-trisphosphate activates ITPR1/ITPR2.
Diacylglycerol activates PRKCA/PRKCB/PRKCG.
PRKCA/PRKCB/PRKCG activates FOS.
DRD1 activates GNAQ and GNAS/138417600 [GNAS]/138428443 [GNAL].
DRD1 binds CALY.
DRD2 activates SLC6A3.
DRD2 activates GNAI2 group (GNAI2, GNAI3, GNAI1, GNB1, GNB2, GNB5, GNG5, GNG7, GNG10, GNG11, GNG14, GNG12, 138415196 [GNG5], 138432811 [GNG10]) and the complex of ARRB1/ARRB2 + PPP2CB group (PPP2CB, PPP2CA, PPP2R1A, PPP2R1B, PPP2R2A, PPP2R2B, PPP2R2C, PPP2R3C, PPP2R3A, PPP2R5A, PPP2R5C, PPP2R5D, PPP2R5B, PPP2R5E, 138431522 [PPP2R3], 138930118 [PPP2R3]).
GNAI2 group activates KCNJ3/KCNJ9/KCNJ5 and PLCB1 group.
GNAI2 group inhibits CACNA1B and ADCY5.
DRD3/DRD4 activates GNAI2 group.
Calcium cation activates CALML6 group (CALML6, CALM3, CALM2, CALML4, CALM1, 138417866 [CALM], 138930981 [CALM]), PRKCA/PRKCB/PRKCG and CREB1 group.
CALML6 group activates PPP3CB/PPP3CC/PPP3CA and CAMK2G/CAMK2B/CAMK2D.
PPP3CB/PPP3CC/PPP3CA inhibits CACNA1C/CACNA1D by dephosphorylation.
PPP1CC/PPP1CA/PPP1CB inhibits CACNA1C/CACNA1D, GRIN2A and GRIA2/GRIA3/GRIA4 by dephosphorylation.
PPP2CB group inhibits AKT3/AKT2/AKT1 by dephosphorylation.
AKT3/AKT2/AKT1 inhibits GSK3A/GSK3B by phosphorylation.
GSK3A/GSK3B indirectly inhibits GRIN2A and the complex of KIF5B/KIF5C/KIF5A + GRIA2/GRIA3/GRIA4.
GSK3A/GSK3B indirectly activates BMAL1.

## Genes
MAOB (138930211): monoamine oxidase [K00274; EC 1.4.3.4]
TH (138426840): tyrosine 3-monooxygenase [K00501; EC 1.14.16.2]
TOMT (138420329): catechol O-methyltransferase [K00545; EC 2.1.1.6]
COMT (138422905): catechol O-methyltransferase [K00545; EC 2.1.1.6]
DDC (138439086): aromatic-L-amino-acid/L-tryptophan decarboxylase [K01593; EC 4.1.1.28, 4.1.1.105]
CALML6 (138415838): calmodulin [K02183]
138417866: calmodulin [K02183]
CALM3 (138418203): calmodulin [K02183]
CALM2 (138436962): calmodulin [K02183]
CALML4 (138443328): calmodulin [K02183]
CALM1 (138443945): calmodulin [K02183]
138930981: calmodulin [K02183]
BMAL1 (138420826): aryl hydrocarbon receptor nuclear translocator-like protein 1 [K02296]
PRKCA (138414601): classical protein kinase C alpha type [K02677; EC 2.7.11.13]
GSK3B (138421119): glycogen synthase kinase 3 beta [K03083; EC 2.7.11.26]
PPP2R1A (138419167): serine/threonine-protein phosphatase 2A regulatory subunit A [K03456]
PPP2R1B (138421139): serine/threonine-protein phosphatase 2A regulatory subunit A [K03456]
DRD1 (138444270): dopamine receptor D1 [K04144]
DRD2 (138421163): dopamine receptor D2 [K04145]
DRD3 (138420689): dopamine receptor D3 [K04146]
DRD4 (138427116): dopamine receptor D4 [K04147]
PRKACA (138440826): protein kinase A [K04345; EC 2.7.11.11]
PRKACB (138443585): protein kinase A [K04345; EC 2.7.11.11]
GNG14 (138440881): guanine nucleotide-binding protein G(I)/G(S)/G(O) subunit gamma-12 [K04347]
GNG12 (138442650): guanine nucleotide-binding protein G(I)/G(S)/G(O) subunit gamma-12 [K04347]
PPP3CB (138430154): serine/threonine-protein phosphatase 2B catalytic subunit [K04348; EC 3.1.3.16]
PPP3CC (138433400): serine/threonine-protein phosphatase 2B catalytic subunit [K04348; EC 3.1.3.16]
PPP3CA (138442368): serine/threonine-protein phosphatase 2B catalytic subunit [K04348; EC 3.1.3.16]
PPP2R2A (138433384): serine/threonine-protein phosphatase 2A regulatory subunit B [K04354]
PPP2R2B (138441399): serine/threonine-protein phosphatase 2A regulatory subunit B [K04354]
PPP2R2C (138442725): serine/threonine-protein phosphatase 2A regulatory subunit B [K04354]
ATF4 (138437921): cyclic AMP-dependent transcription factor ATF-4 [K04374]
138445340: cyclic AMP-dependent transcription factor ATF-4 [K04374]
FOS (138443198): proto-oncogene protein c-fos [K04379]
PPP2CB (138431141): serine/threonine-protein phosphatase 2A catalytic subunit [K04382; EC 3.1.3.16]
PPP2CA (138441295): serine/threonine-protein phosphatase 2A catalytic subunit [K04382; EC 3.1.3.16]
ARRB1 (138420051): beta-arrestin [K04439]
ARRB2 (138447418): beta-arrestin [K04439]
MAPK8 (138430308): mitogen-activated protein kinase 8/9/10 (c-Jun N-terminal kinase) [K04440; EC 2.7.11.24]
MAPK9 (138440071): mitogen-activated protein kinase 8/9/10 (c-Jun N-terminal kinase) [K04440; EC 2.7.11.24]
MAPK10 (138442181): mitogen-activated protein kinase 8/9/10 (c-Jun N-terminal kinase) [K04440; EC 2.7.11.24]
MAPK13 (138425840): p38 MAP kinase [K04441; EC 2.7.11.24]
MAPK11 (138436199): p38 MAP kinase [K04441; EC 2.7.11.24]
MAPK12 (138436200): p38 MAP kinase [K04441; EC 2.7.11.24]
AKT3 (138416431): RAC serine/threonine-protein kinase [K04456; EC 2.7.11.1]
AKT2 (138418135): RAC serine/threonine-protein kinase [K04456; EC 2.7.11.1]
AKT1 (138423522): RAC serine/threonine-protein kinase [K04456; EC 2.7.11.1]
CAMK2G (138430163): calcium/calmodulin-dependent protein kinase (CaM kinase) II [K04515; EC 2.7.11.17]
CAMK2B (138438885): calcium/calmodulin-dependent protein kinase (CaM kinase) II [K04515; EC 2.7.11.17]
CAMK2D (138442297): calcium/calmodulin-dependent protein kinase (CaM kinase) II [K04515; EC 2.7.11.17]
GNB1 (138416534): guanine nucleotide-binding protein G(I)/G(S)/G(T) subunit beta-1 [K04536]
GNB2 (138429017): guanine nucleotide-binding protein G(I)/G(S)/G(T) subunit beta-2 [K04537]
GNB5 (138443678): guanine nucleotide-binding protein subunit beta-5 [K04539]
138415196: guanine nucleotide-binding protein G(I)/G(S)/G(O) subunit gamma-5 [K04542]
GNG5 (138443653): guanine nucleotide-binding protein G(I)/G(S)/G(O) subunit gamma-5 [K04542]
GNG7 (138441107): guanine nucleotide-binding protein G(I)/G(S)/G(O) subunit gamma-7 [K04543]
138432811: guanine nucleotide-binding protein G(I)/G(S)/G(O) subunit gamma-10 [K04545]
GNG10 (138433215): guanine nucleotide-binding protein G(I)/G(S)/G(O) subunit gamma-10 [K04545]
GNG11 (138438761): guanine nucleotide-binding protein G(I)/G(S)/G(O) subunit gamma-11 [K04546]
GNAI2 (138424379): guanine nucleotide-binding protein G(i) subunit alpha [K04630]
GNAI3 (138432154): guanine nucleotide-binding protein G(i) subunit alpha [K04630]
GNAI1 (138439242): guanine nucleotide-binding protein G(i) subunit alpha [K04630]
GNAS (138417599): guanine nucleotide-binding protein G(s) subunit alpha [K04632]
138417600: guanine nucleotide-binding protein G(s) subunit alpha [K04632]
138428443: guanine nucleotide-binding protein G(olf) subunit alpha [K04633]
GNAQ (138433510): guanine nucleotide-binding protein G(q) subunit alpha [K04634]
CACNA1B (138435249): voltage-dependent calcium channel N type alpha-1B [K04849]
CACNA1C (138437899): voltage-dependent calcium channel L type alpha-1C [K04850]
CACNA1D (138424507): voltage-dependent calcium channel L type alpha-1D [K04851]
ITPR1 (138424611): inositol 1,4,5-triphosphate receptor type 1 [K04958]
ITPR2 (138437716): inositol 1,4,5-triphosphate receptor type 2 [K04959]
KCNJ3 (138432808): potassium inwardly-rectifying channel subfamily J member 3 [K04997]
KCNJ5 (138426434): potassium inwardly-rectifying channel subfamily J member 5 [K04999]
KCNJ9 (138416428): potassium inwardly-rectifying channel subfamily J member 9 [K05002]
SLC6A3 (138421563): solute carrier family 6 (neurotransmitter transporter, dopamine) member 3 [K05036]
GRIA2 (138422547): glutamate receptor 2 [K05198]
GRIA3 (138930473): glutamate receptor 3 [K05199]
GRIA4 (138421063): glutamate receptor 4 [K05200]
GRIN2A (138428704): glutamate receptor ionotropic, NMDA 2A [K05209]
DRD5 (138442938): dopamine receptor D5 [K05840]
PLCB1 (138416905): phosphatidylinositol phospholipase C, beta [K05858; EC 3.1.4.11]
PLCB4 (138416907): phosphatidylinositol phospholipase C, beta [K05858; EC 3.1.4.11]
PLCB3 (138426985): phosphatidylinositol phospholipase C, beta [K05858; EC 3.1.4.11]
PLCB2 (138443504): phosphatidylinositol phospholipase C, beta [K05858; EC 3.1.4.11]
CREB1 (138434151): cyclic AMP-responsive element-binding protein 1 [K05870]
PPP1CC (138422653): serine/threonine-protein phosphatase PP1 catalytic subunit [K06269; EC 3.1.3.16]
PPP1CA (138426817): serine/threonine-protein phosphatase PP1 catalytic subunit [K06269; EC 3.1.3.16]
PPP1CB (138436762): serine/threonine-protein phosphatase PP1 catalytic subunit [K06269; EC 3.1.3.16]
ADCY5 (138421320): adenylate cyclase 5 [K08045; EC 4.6.1.1]
SLC18A2 (138427741): MFS transporter, DHA1 family, solute carrier family 18 (vesicular amine transporter), member A1/2 [K08155]
SLC18A1 (138432620): MFS transporter, DHA1 family, solute carrier family 18 (vesicular amine transporter), member A1/2 [K08155]
GSK3A (138418915): glycogen synthase kinase 3 alpha [K08822; EC 2.7.11.26]
CREB5 (138438823): cyclic AMP-responsive element-binding protein 5 [K09047]
CREB3L4 (138415003): cyclic AMP-responsive element-binding protein 3 [K09048]
CREB3L1 (138420682): cyclic AMP-responsive element-binding protein 3 [K09048]
CREB3 (138433482): cyclic AMP-responsive element-binding protein 3 [K09048]
CREB3L2 (138439539): cyclic AMP-responsive element-binding protein 3 [K09048]
CREB3L3 (138440262): cyclic AMP-responsive element-binding protein 3 [K09048]
ATF6B (138425510): cyclic AMP-dependent transcription factor ATF-6 beta [K09049]
KIF5B (138417452): kinesin family member 5 (plus-end-directed kinesin ATPase) [K10396; EC 5.6.1.3]
KIF5C (138433964): kinesin family member 5 (plus-end-directed kinesin ATPase) [K10396; EC 5.6.1.3]
KIF5A (138437484): kinesin family member 5 (plus-end-directed kinesin ATPase) [K10396; EC 5.6.1.3]
PPP2R3C (138423142): serine/threonine-protein phosphatase 2A regulatory subunit B'' [K11583]
PPP2R3A (138426299): serine/threonine-protein phosphatase 2A regulatory subunit B'' [K11583]
138431522: serine/threonine-protein phosphatase 2A regulatory subunit B'' [K11583]
138930118: serine/threonine-protein phosphatase 2A regulatory subunit B'' [K11583]
PPP2R5A (138415745): serine/threonine-protein phosphatase 2A regulatory subunit B' [K11584]
PPP2R5C (138423666): serine/threonine-protein phosphatase 2A regulatory subunit B' [K11584]
PPP2R5D (138425976): serine/threonine-protein phosphatase 2A regulatory subunit B' [K11584]
PPP2R5B (138427188): serine/threonine-protein phosphatase 2A regulatory subunit B' [K11584]
PPP2R5E (138443803): serine/threonine-protein phosphatase 2A regulatory subunit B' [K11584]
CALY (138427805): neuron-specific vesicular protein calcyon [K15493]
PRKCB (138429162): classical protein kinase C beta type [K19662; EC 2.7.11.13]
PRKCG (138418278): classical protein kinase C gamma type [K19663; EC 2.7.11.13]
